A KEGG organism pathway
Organism: Pongo abelii (Sumatran orangutan) (Eukaryotes > Animals > Mammals > Primates)
Genes are placed on KEGG's reference pathway by orthology. The organism may not use every step.

## Interactions and regulation (reference wiring, genes placed by orthology)
* TLR4 indirectly activates TICAM1.
* TICAM1 indirectly induces expression of IFNB1, CCL5 and CCL2.
* IFNG activates IFNGR1/IFNGR2.
* IFNGR1/IFNGR2 indirectly activates NOS2.
* TNF activates TNFRSF1A.
* TNFRSF1A indirectly activates NOS2.
* The complex of TLR6 + TLR2 activates MYD88.
* MYD88 activates IRAK1/IRAK4.
* MYD88 indirectly activates NOS2.
* IRAK1/IRAK4 activates TRAF6.
* TRAF6 indirectly activates MAP2K4 and IKBKG/CHUK/IKBKB.
* TRAF6 indirectly activates MAPK1/MAPK3 and MAPK12 group (MAPK12, MAPK11, MAPK14, MAPK13) by phosphorylation.
* MAP2K4 activates MAPK10/MAPK8/MAPK9 by phosphorylation.
* MAPK10/MAPK8/MAPK9 activates FOS/JUN by phosphorylation.
* FOS/JUN induces expression of IFNB1, CCL5, CCL2, TNF, IL12A/IL12B, IL6, CXCL8 and CCL3/100460653 [CCL3].
* MAPK12 group activates FOS/JUN.
* MAPK12 group indirectly activates PPP2R1A group (PPP2R1A, PPP2R1B, PPP2R2B, PPP2R2D, PPP2R2A, PPP2R2C, PPP2CB).
* PPP2R1A group inhibits IRAK1/IRAK4 by dephosphorylation.
* MAPK1/MAPK3 activates FOS/JUN.
* IKBKG/CHUK/IKBKB phosphorylates NFKBIA.
* NFKBIA dissociates from NFKB1/RELA.
* NFKB1/RELA activates PPP2R1A group.
* NFKB1/RELA induces expression of IL1B.
* CALR inhibits C1QA/C1QB/C1QC.
* IL10 indirectly inhibits NOS2.
* TGFB1/TGFB2/TGFB3 indirectly inhibits NOS2.
* ACE/100453767 [ACE] inhibits KNG1.
* KNG1 activates BDKRB2.
* BDKRB2 activates GNAQ group (GNAQ, GNA11, GNA14, GNA15, 129052407 [GNAQ]).
* GNAQ group indirectly activates PLCB1 group (PLCB1, PLCB2, PLCB3, PLCB4).
* GNAI1 group (GNAI1, GNAI3, GNAI2, GNAO1) indirectly activates PLCB1 group.
* GNAS/GNAL/129047212 [GNAS] indirectly activates ADCY1.
* PIK3R1 group (PIK3R1, PIK3R3, PIK3R2, PIK3CB, PIK3CA, PIK3CD) activates AKT1/AKT3/AKT2 via Phosphatidylinositol-3,4,5-trisphosphate.
* TNFRSF1A indirectly activates FADD.
* FADD activates CASP8.
* FADD binds CFLAR.
* CFLAR inhibits CASP8.
* The complex of TGFBR1 + TGFBR2 activates SMAD2 by phosphorylation.
* SMAD2 induces expression of SERPINE1.
* The complex of 112128523 [TRBV] + CD3D group (CD3D, CD3E, CD3G, CD247) indirectly activates CASP8.
* CASP8 indirectly activates NFKBIA.
* NFKB1/RELA induces expression of IL2.

## Genes
* MAPK1 (100169740): mitogen-activated protein kinase 1 [K04371; EC 2.7.11.24]
* IFNGR1 (100171593): interferon gamma receptor 1 precursor [K05132]
* CFLAR (100172025): CASP8 and FADD-like apoptosis regulator [K04724]
* CASP8 (100172115): caspase-8 [K04398; EC 3.4.22.61]
* GNAI1 (100172679): guanine nucleotide-binding protein G(i) subunit alpha-1 [K04630]
* CCL2 (100172740): C-C motif chemokine 2 precursor [K14624]
* PPP2R1A (100173260): serine/threonine-protein phosphatase 2A 65 kDa regulatory subunit A alpha isoform [K03456]
* SMAD2 (100173357): mothers against decapentaplegic homolog 2 [K04500]
* PIK3R1 (100173589): phosphatidylinositol 3-kinase regulatory subunit alpha [K02649]
* PPP2R2B (100174027): serine/threonine-protein phosphatase 2A 55 kDa regulatory subunit B beta isoform [K04354]
* PIK3R3 (100174298): phosphatidylinositol 3-kinase regulatory subunit gamma [K02649]
* MAPK10 (100174482): mitogen-activated protein kinase 10 [K04440; EC 2.7.11.24]
* CHUK (100174735): inhibitor of nuclear factor kappa-B kinase subunit alpha [K04467; EC 2.7.11.10]
* MAPK3 (100431824): mitogen-activated protein kinase 3 [K04371; EC 2.7.11.24]
* KNG1 (100432100): kininogen-1 [K03898]
* PIK3CB (100432846): phosphatidylinositol 4,5-bisphosphate 3-kinase catalytic subunit beta isoform isoform X1 [K00922; EC 2.7.1.153]
* C1QC (100432946): complement C1q subcomponent subunit C isoform X1 [K03988]
* TGFB3 (100433208): transforming growth factor beta-3 proprotein [K13377]
* C1QA (100433850): complement C1q subcomponent subunit A [K03986]
* BDKRB2 (100434213): B2 bradykinin receptor isoform X1 [K03916]
* PLCB1 (100434502): 1-phosphatidylinositol 4,5-bisphosphate phosphodiesterase beta-1 isoform X1 [K05858; EC 3.1.4.11]
* C1QB (100435212): complement C1q subcomponent subunit B [K03987]
* IL12B (100435254): interleukin-12 subunit beta isoform X1 [K05425]
* CCL5 (100435461): C-C motif chemokine 5 [K12499]
* SERPINE1 (100435876): plasminogen activator inhibitor 1 [K03982]
* NOS2 (100436584): nitric oxide synthase, inducible [K13241; EC 1.14.13.39]
* PPP2R2D (100436819): serine/threonine-protein phosphatase 2A 55 kDa regulatory subunit B delta isoform isoform X1 [K04354]
* CXCL8 (100437111): interleukin-8 [K10030]
* MAPK12 (100437263): mitogen-activated protein kinase 12 isoform X2 [K04441; EC 2.7.11.24]
* PPP2CB (100437405): serine/threonine-protein phosphatase 2A catalytic subunit beta isoform isoform X1 [K04382; EC 3.1.3.16]
* MAPK8 (100437424): mitogen-activated protein kinase 8 isoform X1 [K04440; EC 2.7.11.24]
* PIK3R2 (100437617): phosphatidylinositol 3-kinase regulatory subunit beta [K02649]
* IRAK1 (100437883): interleukin-1 receptor-associated kinase 1 isoform X2 [K04730; EC 2.7.11.1]
* PPP2R1B (100437928): serine/threonine-protein phosphatase 2A 65 kDa regulatory subunit A beta isoform isoform X2 [K03456]
* MAPK11 (100438358): mitogen-activated protein kinase 11 isoform X1 [K04441; EC 2.7.11.24]
* TNFRSF1A (100438667): tumor necrosis factor receptor superfamily member 1A [K03158]
* FADD (100439256): FAS-associated death domain protein [K02373]
* MAP2K4 (100439299): dual specificity mitogen-activated protein kinase kinase 4 isoform X2 [K04430; EC 2.7.12.2]
* CCL3 (100439532): C-C motif chemokine 3 [K05408]
* CD3E (100440004): T-cell surface glycoprotein CD3 epsilon chain [K06451]
* CD3G (100440370): T-cell surface glycoprotein CD3 gamma chain isoform X1 [K06452]
* IKBKB (100440586): inhibitor of nuclear factor kappa-B kinase subunit beta isoform X5 [K07209; EC 2.7.11.10]
* CD3D (100440740): T-cell surface glycoprotein CD3 delta chain isoform X2 [K06450]
* IFNB1 (100441074): interferon beta [K05415]
* AKT1 (100442100): RAC-alpha serine/threonine-protein kinase isoform X2 [K04456; EC 2.7.11.1]
* IFNGR2 (100442383): interferon gamma receptor 2 [K05133]
* PPP2R2A (100443527): serine/threonine-protein phosphatase 2A 55 kDa regulatory subunit B alpha isoform isoform X1 [K04354]
* IFNG (100444043): interferon gamma [K04687]
* IL12A (100444807): interleukin-12 subunit alpha [K05406]
* IL10 (100446386): interleukin-10 [K05443]
* C3 (100446798): complement C3 isoform X1 [K03990]
* IRAK4 (100447243): interleukin-1 receptor-associated kinase 4 isoform X1 [K04733; EC 2.7.11.1]
* TNF (100447558): tumor necrosis factor [K03156]
* AKT3 (100448114): RAC-gamma serine/threonine-protein kinase isoform X1 [K04456; EC 2.7.11.1]
* MAPK14 (100449269): mitogen-activated protein kinase 14 isoform X1 [K04441; EC 2.7.11.24]
* TRAF6 (100449432): TNF receptor-associated factor 6 [K03175; EC 2.3.2.27]
* IKBKG (100449496): NF-kappa-B essential modulator isoform X1 [K07210]
* ADCY1 (100449504): adenylate cyclase type 1 [K08041; EC 4.6.1.1]
* MAPK13 (100449853): mitogen-activated protein kinase 13 isoform X1 [K04441; EC 2.7.11.24]
* JUN (100450292): transcription factor Jun [K04448]
* TGFBR1 (100450864): TGF-beta receptor type-1 isoform X2 [K04674; EC 2.7.11.30]
* CALR (100451803): calreticulin [K08057]
* ACE (100453403): angiotensin-converting enzyme isoform X1 [K01283; EC 3.4.15.1]
* 100453767: LOW QUALITY PROTEIN: angiotensin-converting enzyme-like protein Ace3 [K01283; EC 3.4.15.1]
* PIK3CA (100453779): phosphatidylinositol 4,5-bisphosphate 3-kinase catalytic subunit alpha isoform [K00922; EC 2.7.1.153]
* GNAL (100453901): guanine nucleotide-binding protein G(olf) subunit alpha isoform X1 [K04633]
* IL6 (100453941): interleukin-6 isoform X2 [K05405]
* AKT2 (100454279): RAC-beta serine/threonine-protein kinase isoform X3 [K04456; EC 2.7.11.1]
* IL1B (100454379): interleukin-1 beta [K04519]
* GNAO1 (100454626): guanine nucleotide-binding protein G(o) subunit alpha isoform X1 [K04534]
* IL2 (100455248): interleukin-2 [K05429]
* TICAM1 (100455734): TIR domain-containing adapter molecule 1 [K05842]
* RELA (100456049): transcription factor p65 isoform X1 [K04735]
* GNAI3 (100456074): guanine nucleotide-binding protein G(i) subunit alpha-3 [K04630]
* TLR2 (100456464): toll-like receptor 2 [K10159]
* TLR6 (100456810): toll-like receptor 6 [K10169]
* TLR4 (100457237): toll-like receptor 4 [K10160]
* GNA14 (100457952): guanine nucleotide-binding protein subunit alpha-14 [K04636]
* GNAI2 (100458137): guanine nucleotide-binding protein G(i) subunit alpha-2 isoform X1 [K04630]
* CD247 (100458470): T-cell surface glycoprotein CD3 zeta chain isoform X1 [K06453]
* GNAQ (100458686): guanine nucleotide-binding protein G(q) subunit alpha isoform X1 [K04634]
* PLCB2 (100458716): 1-phosphatidylinositol 4,5-bisphosphate phosphodiesterase beta-2 isoform X1 [K05858; EC 3.1.4.11]
* MAPK9 (100459133): mitogen-activated protein kinase 9 isoform X1 [K04440; EC 2.7.11.24]
* TGFBR2 (100459236): TGF-beta receptor type-2 isoform X1 [K04388; EC 2.7.11.30]
* NFKBIA (100459445): NF-kappa-B inhibitor alpha [K04734]
* TGFB1 (100459982): transforming growth factor beta-1 proprotein isoform X2 [K13375]
* PLCB3 (100460060): 1-phosphatidylinositol 4,5-bisphosphate phosphodiesterase beta-3 [K05858; EC 3.1.4.11]
* GNA11 (100460338): guanine nucleotide-binding protein subunit alpha-11 [K04635]
* MYD88 (100460593): myeloid differentiation primary response protein MyD88 isoform X2 [K04729]
* 100460653: C-C motif chemokine 3-like 1 [K05408]
* TGFB2 (100461291): transforming growth factor beta-2 proprotein isoform X1 [K13376]
* FASLG (100461418): tumor necrosis factor ligand superfamily member 6 isoform X1 [K04389]
* GNA15 (100461441): guanine nucleotide-binding protein subunit alpha-15 [K04637]
* NFKB1 (100461595): nuclear factor NF-kappa-B p105 subunit isoform X3 [K02580]
* PLCB4 (100461961): 1-phosphatidylinositol 4,5-bisphosphate phosphodiesterase beta-4 isoform X5 [K05858; EC 3.1.4.11]
* PPP2R2C (100462193): protein phosphatase 2, regulatory subunit B, gamma isoform X1 [K04354]
* FOS (100462290): protein c-Fos [K04379]
* GNAS (103888841): guanine nucleotide-binding protein G(s) subunit alpha isoform X1 [K04632]
* PIK3CD (103889133): phosphatidylinositol 4,5-bisphosphate 3-kinase catalytic subunit delta isoform isoform X1 [K00922; EC 2.7.1.153]
* 112128523: T-cell receptor beta chain V region [K10785]
* 129047212: guanine nucleotide-binding protein G(s) subunit alpha [K04632]
* 129052407: guanine nucleotide-binding protein G(q) subunit alpha [K04634]

## Compounds on the reference map, across all species
L-Arginine; Calcium cation; Nitric oxide; 3',5'-Cyclic AMP; D-myo-Inositol 1,4,5-trisphosphate; Phosphatidylinositol-3,4,5-trisphosphate

This pathway is Chagas disease - Pongo abelii (Sumatran orangutan).
KEGG pathway pon05142
Class: Human Diseases > Infectious disease: parasitic

Trypanosoma cruzi is an intracellular protozoan parasite that causes Chagas disease, also called American trypanosomiasis. The parasite life cycle involves hematophagous reduviid bugs as vectors. Once parasites enter the host body, they invade diverse host cells including cardiomyocytes. Establishment of infection depends on various parasite molecules such as cruzipain, oligopeptidase B, and trans-sialidase that activate Ca2+ signaling. Internalized parasites escape from the parasitophorous vacuole using secreted pore-forming TcTOX molecule and replicate in the cytosol. Multiplied parasites eventually lyse infected host cells and are released in the circulation. During these events, the parasites manipulate host innate immunity and elicit cardiomyocyte hypertrophy. T lymphocyte responses are also disturbed.

## Diseases
* Chagas disease (H00358)

## Related pathways
* Arginine and proline metabolism; Calcium signaling pathway; Phosphatidylinositol signaling system; Apoptosis; TGF-beta signaling pathway; Complement and coagulation cascades; Toll-like receptor signaling pathway; Leukocyte transendothelial migration
